Organism: Homo sapiens
Evidence: text mining, prediction, high-throughput screens or automatic expansion of pathway diagrams; not curated as such by hand

Text-mined or predicted regulation:
CDK2 (Cyclin-dependent kinase 2) acts on [this gene product] [NetworKIN; PMID 17570479]
CSNK2A2 (Casein kinase II subunit alpha') acts on [this gene product] [NetworKIN; PMID 17570479]
GSK3B (Glycogen synthase kinase-3 beta) acts on [this gene product] [NetworKIN; PMID 17570479]
MAPK9 (Mitogen-activated protein kinase 9) acts on [this gene product] [NetworKIN; PMID 17570479]
Transcription factors without a cited paper, each regulates transcription of [this gene product]: CEBPA [HOCOMOCO, JASPAR, PAZAR, DoRothEA confidence C]; CTCF, EGR1, ESR1, FOXA1, FOXP1, GATA3, HNF4A, STAT1, TFAP2C [PAZAR, DoRothEA confidence D]; E2F1 [HOCOMOCO, PAZAR, DoRothEA confidence C]; E2F7, KLF6, KLF9, MYCN, NFKB1, NFKB2, RXRA, TP73, TWIST1, ZNF92 [ReMap, DoRothEA confidence D]; EPAS1, ZBTB7A [ARACNe-GTEx, ReMap, DoRothEA confidence C]; ESRRA, NFIC [HOCOMOCO, ReMap, DoRothEA confidence C]; FOS [ENCODE-proximal, JASPAR, PAZAR, DoRothEA confidence C]; RELA [HOCOMOCO, JASPAR, ReMap, DoRothEA confidence C]; ZNF263 [PAZAR, ReMap, DoRothEA confidence B]

Target: SYNPO
Identifier: Q8N3V7
Protein name: Synaptopodin